XMP biosynthesis via salvage pathway in Secundilactobacillus odoratitofui DSM 19909 = JCM 15043

Class: Purine metabolism. Proteins placed by automatic annotation (unreviewed entries).

Sub-pathway: XMP from xanthine
Step 1 of 1: xanthine phosphoribosyltransferase (EC 2.4.2.22). Genes: xpt (FD04_GL002045, A0A0R1LN25)
  XMP + diphosphate = xanthine + 5-phospho-alpha-D-ribose 1-diphosphate [RHEA:10800]
